Adenosylcobalamin biosynthesis in Branchiibius hedensis

Class: Cofactor biosynthesis. Proteins placed by automatic annotation (unreviewed entries).

Sub-pathway: adenosylcobalamin from cob(II)yrinate a,c-diamide
Step 2 of 7: corrinoid adenosyltransferase (EC 2.5.1.17). Genes: SAMN04489750_0581 (A0A2Y8ZTY0)
  2 cob(II)yrinate a,c diamide + reduced [electron-transfer flavoprotein] + 2 ATP = 2 adenosylcob(III)yrinate a,c-diamide + 2 triphosphate + oxidized [electron-transfer flavoprotein] + 3 H(+) [RHEA:11528]
  2 cob(II)alamin + reduced [electron-transfer flavoprotein] + 2 ATP = 2 adenosylcob(III)alamin + 2 triphosphate + oxidized [electron-transfer flavoprotein] + 3 H(+) [RHEA:28671]

Not placed at a step:
Other members. Genes: SAMN04489750_0901 (A0A2Y8ZQF2), cobQ (SAMN04489750_0705, A0A2Y9C102)
